Gut microbiome atlas model msp_0675: Citrate cycle (TCA cycle)
Organism: Sutterella sp. CAG:521 (metagenomic species pangenome msp_0675)
5 reactions.
The model file names no subsystems; reactions are grouped by the subsystem or pathway that their identifiers have in BiGG, VMH, KEGG or MetaCyc, so a group may be only a fragment of its pathway.

- NAD + L-Malate <-> NADH + Oxaloacetate + H+ in the cytosol. (S)-malate:NAD+ oxidoreductase (EC 1.1.1.37), no gene assigned.
- L-Malate <-> H2O + Fumarate in the cytosol. (S)-Malate hydro-lyase (EC 4.2.1.2), no gene assigned.
- Succinate + Q <-> Fumarate + QH2 in the cytosol. Succinate:ubiquinone oxidoreductase (EC 1.3.5.1), no gene assigned.
- Citrate <-> H2O + cis-Aconitate in the cytosol. citrate hydro-lyase (EC 4.2.1.3, 4.2.1.4), no gene assigned.
- Isocitrate <-> H2O + cis-Aconitate in the cytosol. isocitrate hydro-lyase (EC 4.2.1.3), no gene assigned.